# Arachidonic acid metabolism - Shewanella marisflavi
KEGG pathway smav00590
Organism: Shewanella marisflavi (Prokaryotes > Bacteria > other Gammaproteobacteria > Shewanella)
The steps and any description are KEGG's general ones. This genome's genes are matched to them by orthology.
Class: Metabolism > Lipid metabolism

## Reactions
- Phosphatidylcholine <=> Arachidonate. Phosphatidylcholine + H2O <=> 1-Acyl-sn-glycero-3-phosphocholine + Arachidonate (R01317, EC 3.1.1.4). Catalysed by phospholipase A1/A2: CFF01_03230.
- Leukotriene A4 => Leukotriene B4. Leukotriene A4 + H2O <=> Leukotriene B4 (R03057, EC 3.3.2.6). Catalysed by leukotriene-A4 hydrolase: CFF01_05695.
